Organism: Pandoraea eparura. Proteins placed by automatic annotation (unreviewed entries).

Sub-pathway: glycine from L-serine
Step 1 of 1: glycine hydroxymethyltransferase (EC 2.1.2.1). Genes: glyA (PEP31012_04449, A0A5E4YCI9)
  (6R)-5,10-methylene-5,6,7,8-tetrahydrofolate + glycine + H2O = (6S)-5,6,7,8-tetrahydrofolate + L-serine [RHEA:15481]

Pathway: glycine biosynthesis (amino-acid biosynthesis) in Pandoraea eparura.
